One subsystem of EMBL GEMs Frankia alni ACN14a ACN14A, a genome-scale metabolic model of Frankia alni ACN14a ACN14A: 4 reactions and 7 genes.
The model file names no subsystems; reactions are grouped by the subsystem or pathway that their identifiers have in BiGG, VMH, KEGG or MetaCyc, so a group may be only a fragment of its pathway.

reaction | equation | compartment | EC | gene rule | PMID
2-oxoglutarate synthase (rev) | 2-Oxoglutarate + CoA + H+ + Oxidized ferredoxin -> CO2 + Succinyl-CoA + Reduced ferredoxin | cytosol | 1.2.7.3 | - | -
Pyruvate carboxylase | ATP + Bicarbonate + Pyruvate -> ADP + H+ + Oxaloacetate + Phosphate | cytosol | 6.4.1.1 | WP_011603246.1 or WP_011605801.1 or WP_011607058.1 or WP_041940113.1 | -
Pyruvate dehydrogenase (dihydrolipoamide dehydrogenase) reversible | NAD+ + Dihydrolipoamide -> H+ + NADH + Lipoamide | cytosol | 1.8.1.4 | WP_041940589.1 or (WP_011602409.1 and WP_011602755.1) | -
Oxoglutarate dehydrogenase (lipoamide) | 2-Oxoglutarate + H+ + Lipoamide <-> CO2 + S Succinyldihydrolipoamide | cytosol | 1.2.4.2 | - | -

Subsystem: TCA cycle